A KEGG organism pathway
Organism: Poriferisphaera corsica (Prokaryotes > Bacteria > Planctomycetota > Poriferisphaera)
Projected from a reference pathway through KEGG orthologs, so not all of it need apply to this organism.

## Genes
- KS4_34150: Outer membrane efflux protein [K12340]
- gspD (KS4_26500): Putative type II secretion system protein D precursor [K02453]
- epsF_2 (KS4_26480): Type II secretion system protein F [K02455]
- xcpT_2 (KS4_26470): Type II secretion system protein G precursor [K02456]
- epsE_4 (KS4_26490): Type II secretion system protein E [K02454; EC 7.4.2.8]
- KS4_28380: bifunctional preprotein translocase subunit SecD/SecF [K12257]
- KS4_06020: preprotein translocase subunit SecE [K03073]
- KS4_32590: preprotein translocase subunit SecG [K03075]
- secY (KS4_14030): Protein translocase subunit SecY [K03076]
- KS4_28390: preprotein translocase subunit YajC [K03210]
- yidC (KS4_22320): Membrane protein insertase YidC [K03217]
- KS4_13380: preprotein translocase subunit SecA [K03070; EC 7.4.2.8]
- KS4_17740: preprotein translocase subunit SecA [K03070; EC 7.4.2.8]
- ftsY (KS4_29530): Signal recognition particle receptor FtsY [K03110]
- ffh (KS4_33550): Signal recognition particle protein [K03106; EC 3.6.5.4]
- KS4_09070: twin arginine translocase protein A [K03116]
- tatC (KS4_11830): Sec-independent protein translocase protein TatC [K03118]

Name of this pathway: Bacterial secretion system - Poriferisphaera corsica
KEGG pathway pcor03070
Class: Environmental Information Processing > Membrane transport
